A pathway in Mus musculus.

Interactions:
- Linoleic acid => 9-HpODE (catalysed by Alox5)
- Linoleic acid => 13-HpODE (catalysed by Alox15)
- Linoleic acid => 12(13)-EpOME (catalysed by cytochrome P450)
- Linoleic acid => 9(10)-EpOME (catalysed by cytochrome P450)
- 9-HpODE => 9,10,13-TriHOME
- 9-HpODE => 9-HODE
- 9-HpODE => 9,12,13-TriHOME
- 9-HODE => 9-OxoODE
- 9-HODE => 9,12,13-TriHOME
- 13-HpODE => 9,12,13-TriHOME
- 13-HpODE => 13-HODE
- 13-HODE => 13-OxoODE
- 12(13)-EpOME => 12,13-DiHOME (catalysed by Ephx2)
- 9(10)-EpOME => 9,10-DiHOME (catalysed by Ephx2)

Genes and proteins (3): Ephx2, Alox5, Alox15

Metabolites: 9-HpODE, 13-HODE, cytochrome P450, 13-HpODE, Linoleic acid, 9-HODE, 12(13)-EpOME, 12,13-DiHOME, 9(10)-EpOME, 9,10-DiHOME, 9,12,13-TriHOME, 13-OxoODE, 9-OxoODE, 9,10,13-TriHOME

This is the pathway: Linoleic acid oxylipin metabolism
Organism: Mus musculus. WikiPathways WP5137.
This pathway was inferred from Homo sapiens pathway WP5137.gpml (WP5137_r20260615163815) with a 100.0% conversion rate.
Classified as: lipid metabolic pathway; classic metabolic pathway

Linoleic acid (LA) oxylipin metabolism annotated with some of the enzymes involved.

References:
- Gabbs M et al. (2015) Advances in Our Understanding of Oxylipins Derived from Dietary PUFAs. Adv Nutr. PMID 26374175